Citrate cycle (TCA cycle) - Streptococcus didelphis
KEGG pathway sdid00020
Organism: Streptococcus didelphis (Prokaryotes > Bacteria > Bacilli > Streptococcus)
The steps and any description are KEGG's general ones. This genome's genes are matched to them by orthology.
Only part of this genome's gene assignments is listed here.
Class: Metabolism > Carbohydrate metabolism

[Reactions]
Enzyme N6-(dihydrolipoyl)lysine <=> Enzyme N6-(lipoyl)lysine. Enzyme N6-(dihydrolipoyl)lysine + NAD+ <=> Enzyme N6-(lipoyl)lysine + NADH + H+ (R07618, EC 1.8.1.4). Catalysed by dihydrolipoyl dehydrogenase: lpdA (N1495_00245), lpdA (N1495_04455).
